Pentose phosphate pathway in Plasmodium berghei (strain Anka)
Subsystem of Path2Models BMID000000141731, a genome-scale metabolic model of Plasmodium berghei (strain Anka). It holds 23 reactions and 24 genes.
The model assigns no subsystems; reactions are grouped by the KEGG pathway of their KEGG reaction, so a group may be only a fragment of its pathway. Arrows are two-way because the pipeline did not curate directions.

reaction | equation | compartment | EC | gene rule | PMID
D-fructose-1,6-bisphosphate D-glyceraldehyde-3-phosphate-lyase (glycerone-phosphate-forming) | D-fructofuranose 1,6-bisphosphate(4-) ⇌ D-glyceraldehyde 3-phosphate + glycerone phosphate | intracellular | 4.1.2.13 | PB000757_02_0 or MetaCyc_PB000757_02_0_MONOMER | -
2-deoxy-D-ribose-5-phosphate acetaldehyde-lyase (D-glyceraldehyde-3-phosphate-forming) | D-glyceraldehyde 3-phosphate + acetaldehyde ⇌ 2-deoxy-D-ribofuranose 5-phosphate(2-) | intracellular | 4.1.2.4 | PB000632_03_0 or MetaCyc_PB000632_03_0_MONOMER | -
2-deoxy-D-ribose 1-phosphate 1,5-phosphomutase | 2-deoxy-alpha-D-ribose 1-phosphate(2-) ⇌ 2-deoxy-D-ribofuranose 5-phosphate(2-) | intracellular | 5.4.2.7 | - | -
Sedoheptulose-7-phosphate:D-glyceraldehyde-3-phosphate glycolaldehyde transferase | sedoheptulose 7-phosphate(2-) + D-glyceraldehyde 3-phosphate ⇌ D-xylulose 5-phosphate(2-) + D-ribose 5-phosphate | intracellular | 2.2.1.1 | PB001252_02_0 or MetaCyc_PB001252_02_0_MONOMER | -
ATP:D-ribose-5-phosphate diphosphotransferase | H(+) + AMP + 5-phosphoribosyl diphosphate ⇌ ATP + D-ribose 5-phosphate | intracellular | 2.7.6.1 | PB000183_00_0 or PB000698_00_0 or MetaCyc_PB000698_00_0_MONOMER or MetaCyc_PB000183_00_0_MONOMER | -
D-ribose-5-phosphate aldose-ketose-isomerase | D-ribulose 5-phosphate(2-) ⇌ D-ribose 5-phosphate | intracellular | 5.3.1.20, 5.3.1.6 | PB000209_00_0 or MetaCyc_PB000209_00_0_MONOMER | -
D-Ribose 1,5-phosphomutase | alpha-D-ribose 1-phosphate(2-) ⇌ D-ribose 5-phosphate | intracellular | 5.4.2.2, 5.4.2.7 | PB001302_00_0 or PB300693_00_0 | -
D-Ribulose-5-phosphate 3-epimerase | D-xylulose 5-phosphate(2-) ⇌ D-ribulose 5-phosphate(2-) | intracellular | 5.1.3.1 | PB300916_00_0 or MetaCyc_PB300916_00_0_MONOMER | -
6-phospho-D-gluconate:NADP+ 2-oxidoreductase (decarboxylating) | CO(2) + D-ribulose 5-phosphate(2-) + NADPH ⇌ 6-phosphonatooxy-D-gluconate + NADP(+) | intracellular | 1.1.1.-, 1.1.1.44 | PB000629_00_0 or MetaCyc_PB000629_00_0_MONOMER | -
6-Phospho-D-glucono-1,5-lactone lactonohydrolase | H2O + 6-O-phosphono-D-glucono-1,5-lactone ⇌ H(+) + 6-phosphonatooxy-D-gluconate | intracellular | 3.1.1.31 | - | -
ATP:D-Gluconate 6-phosphotransferase | H(+) + 6-phosphonatooxy-D-gluconate + ADP ⇌ ATP + D-gluconate | intracellular | 2.7.1.12 | MetaCyc_PB001520_02_0_MONOMER | -
D-glucose-6-phosphate:NADP+ 1-oxidoreductase | H(+) + 6-O-phosphono-D-glucono-1,5-lactone + NADPH ⇌ NADP(+) + beta-D-glucose 6-phosphate(2-) | intracellular | 1.1.1.49 | PB001310_02_0 or MetaCyc_PB001310_02_0_MONOMER | -
alpha-D-Glucose 6-phosphate ketol-isomerase | alpha-D-glucose 6-phosphate(2-) ⇌ beta-D-glucose 6-phosphate(2-) | intracellular | 5.1.3.15, 5.3.1.9 | PB001005_02_0 | -
D-arabino-hex-3-ulose-6-phosphate formaldehyde-lyase (D-ribulose-5-phosphate-forming) | D-ribulose 5-phosphate(2-) + formaldehyde ⇌ D-arabino-hex-3-ulose 6-phosphate(2-) | intracellular | 4.1.2.-, 4.1.2.43 | - | -
D-arabino-hex-3-ulose-6-phosphate isomerase | beta-D-fructofuranose 6-phosphate(2-) ⇌ D-arabino-hex-3-ulose 6-phosphate(2-) | intracellular | 5.3.1.27 | - | -
D-Fructose 6-phosphate:D-glyceraldehyde-3-phosphate glycolaldehyde transferase | D-xylulose 5-phosphate(2-) + D-erythrose 4-phosphate(2-) ⇌ D-glyceraldehyde 3-phosphate + beta-D-fructofuranose 6-phosphate(2-) | intracellular | 2.2.1.1 | PB001252_02_0 or MetaCyc_PB001252_02_0_MONOMER | -
D-Xylulose 5-phosphate D-glyceraldehyde-3-phosphate-lyase (adding phosphate; acetyl-phosphate-forming) | H2O + acetyl phosphate(2-) + D-glyceraldehyde 3-phosphate ⇌ D-xylulose 5-phosphate(2-) + phosphate | intracellular | 4.1.2.22, 4.1.2.9 | - | -
sedoheptulose-7-phosphate:D-glyceraldehyde-3-phosphate glyceronetransferase | D-erythrose 4-phosphate(2-) + beta-D-fructofuranose 6-phosphate(2-) ⇌ sedoheptulose 7-phosphate(2-) + D-glyceraldehyde 3-phosphate | intracellular | 2.2.1.2 | - | -
ATP:D-fructose-6-phosphate 1-phosphotransferase | H(+) + D-fructofuranose 1,6-bisphosphate(4-) + ADP ⇌ ATP + beta-D-fructofuranose 6-phosphate(2-) | intracellular | 2.7.1.11 | PB000520_00_0 or MetaCyc_PB001005_02_0_MONOMER | -
alpha-D-Glucose 6-phosphate ketol-isomerase | beta-D-fructofuranose 6-phosphate(2-) ⇌ alpha-D-glucose 6-phosphate(2-) | intracellular | 5.3.1.9 | PB001005_02_0 or MetaCyc_PB001005_02_0_MONOMER | -
D-Fructose-1,6-bisphosphate 1-phosphohydrolase | H2O + D-fructofuranose 1,6-bisphosphate(4-) ⇌ beta-D-fructofuranose 6-phosphate(2-) + phosphate | intracellular | 3.1.3.11 | PB000520_00_0 | -
ADP:D-fructose-6-phosphate 1-phosphotransferase | H(+) + AMP + D-fructofuranose 1,6-bisphosphate(4-) ⇌ ADP + beta-D-fructofuranose 6-phosphate(2-) | intracellular | 2.7.1.146 | PB000520_00_0 | -
ATP:(R)-glycerate 2-phosphotransferase | H(+) + 2-phospho-D-glycerate + ADP ⇌ D-glycerate + ATP | intracellular | 2.7.1.165, 2.7.1.31 | - | -

Genes: PB000757_02_0, MetaCyc_PB000757_02_0_MONOMER, PB000520_00_0, MetaCyc_PB001005_02_0_MONOMER, PB001005_02_0, PB000632_03_0, MetaCyc_PB000632_03_0_MONOMER, PB000183_00_0, PB000698_00_0, MetaCyc_PB000698_00_0_MONOMER, MetaCyc_PB000183_00_0_MONOMER, PB001252_02_0, MetaCyc_PB001252_02_0_MONOMER, PB000209_00_0, MetaCyc_PB000209_00_0_MONOMER, PB300916_00_0, MetaCyc_PB300916_00_0_MONOMER, PB000629_00_0, MetaCyc_PB000629_00_0_MONOMER, PB001310_02_0, MetaCyc_PB001310_02_0_MONOMER, PB001302_00_0, PB300693_00_0, MetaCyc_PB001520_02_0_MONOMER